Organism: Lupinus albus
Source: MapMan bin assignment (PLAZA 5.0)

Genes assigned to this bin (2):
- Lalb_Chr10g0097571
- Lalb_Chr17g0340021

MapMan bin: Protein translocation > endoplasmic reticulum > GET post-translational insertion system > component GET3
Identifier: 23.3.2.1
Parent bin: Protein translocation > endoplasmic reticulum > GET post-translational insertion system
